D-Alanine metabolism in Carnobacterium sp. (strain 17-4)
Subsystem of Path2Models BMID000000140519, a genome-scale metabolic model of Carnobacterium sp. (strain 17-4). It holds 3 reactions and 7 genes.
The model assigns no subsystems; reactions are grouped by the KEGG pathway of their KEGG reaction, so a group may be only a fragment of its pathway. Arrows are two-way because the pipeline did not curate directions.

reaction | equation | compartment | EC | gene rule | PMID
MNXR614_i: D-alanine:D-alanine ligase (ADP-forming) | H(+) + D-alanyl-D-alanine + ADP + phosphate ⇌ 2 D-alanine zwitterion + ATP | intracellular | 6.3.2.4 | CAR_c03010 or MetaCyc_GHHT_301_MONOMER | -
MNXR629_i: D-Alanine:2-oxoglutarate aminotransferase | pyruvate + D-glutamate ⇌ D-alanine zwitterion + 2-oxoglutarate | intracellular | 2.6.1.21 | CAR_c07190 or MetaCyc_GHHT_719_MONOMER | -
MNXR626_i: alanine racemase | D-alanine zwitterion ⇌ L-alanine zwitterion | intracellular | 5.1.1.1 | CAR_c02390 or MetaCyc_GHHT_239_MONOMER or MetaCyc_GHHT_1828_MONOMER | -